PpGpp biosynthesis in Ureibacillus endophyticus

Class: Purine metabolism. Proteins placed by automatic annotation (unreviewed entries).

Sub-pathway: ppGpp from GTP
Step 1 of 2: GTP diphosphokinase (EC 2.7.6.5). Genes: D8M03_01200 (A0A494ZBM2)
  GTP + ATP = guanosine 3'-diphosphate 5'-triphosphate + AMP [RHEA:22088]

Not placed at a step:
Other members. Genes: D8M03_06010 (A0A494Z6E0)
